Galactose metabolism in Algoriphagus hitonicola

Class: Carbohydrate metabolism. Proteins placed by automatic annotation (unreviewed entries).

Member: galactokinase (EC 2.7.1.6). Genes: galK (SAMN04487988_11280, A0A1I2WG35)
  alpha-D-galactose + ATP = alpha-D-galactose 1-phosphate + ADP + H(+) [RHEA:13553]
Member: UDP-glucose 4-epimerase (EC 5.1.3.2). Genes: SAMN04487988_11443 (A0A1I2WT62)
  UDP-alpha-D-glucose = UDP-alpha-D-galactose [RHEA:22168]
